A KEGG organism pathway
Organism: Myotis yumanensis (Yuma myotis) (Eukaryotes > Animals > Mammals > Chiroptera)
Genes are placed on KEGG's reference pathway by orthology. The organism may not use every step.

## Interactions and regulation (reference wiring, genes placed by orthology)
EP300/CREBBP binds HIF1A/EPAS1.
HIF1A/EPAS1 induces expression of SLC2A1, VEGFA, TGFB1/TGFB2/TGFB3, PDGFB and TGFA.
EGLN2/EGLN1/EGLN3 activates HIF1A/EPAS1.
ARNT/ARNT2 binds HIF1A/EPAS1.
HGF activates MET.
MET activates GAB1 by phosphorylation.
MET activates GRB2.
GRB2 activates SOS2/SOS1.
GAB1 activates PIK3CD group (PIK3CD, PIK3CA, PIK3CB, PIK3R3, PIK3R1, PIK3R2), CRK/CRKL, PTPN11 and GRB2.
PTPN11 acts indirectly on MAPK1/MAPK3.
MAPK1/MAPK3 activates ETS1 and JUN by phosphorylation.
CRK/CRKL activates RAPGEF1.
RAPGEF1 activates RAP1A/RAP1B/139005586 [RAP1B].
PIK3CD group acts indirectly on AKT2/AKT3/AKT1.
AKT2/AKT3/AKT1 inhibits BAD.
BRAF/RAF1 activates MAP2K1/MAP2K2 by phosphorylation.
MAP2K1/MAP2K2 activates MAPK1/MAPK3 by phosphorylation.
RAC1 activates PAK1 group (PAK1, PAK2, PAK5, PAK6).
CDC42 activates PAK1 group.
Fumarate inhibits EGLN2/EGLN1/EGLN3.

## Genes
PIK3CD (139002846): (RefSeq) phosphatidylinositol 4,5-bisphosphate 3-kinase catalytic subunit delta isoform isoform X1 [K00922; EC 2.7.1.153]
PIK3CA (139004081): (RefSeq) phosphatidylinositol 4,5-bisphosphate 3-kinase catalytic subunit alpha isoform [K00922; EC 2.7.1.153]
PIK3CB (139022390): (RefSeq) phosphatidylinositol 4,5-bisphosphate 3-kinase catalytic subunit beta isoform isoform X1 [K00922; EC 2.7.1.153]
FH (138999107): fumarate hydratase, class II [K01679; EC 4.2.1.2]
BAD (139018700): Bcl-2-antagonist of cell death [K02158]
PIK3R3 (139003233): (RefSeq) phosphatidylinositol 3-kinase regulatory subunit gamma [K02649]
PIK3R1 (139008634): (RefSeq) phosphatidylinositol 3-kinase regulatory subunit alpha isoform X1 [K02649]
PIK3R2 (139011132): (RefSeq) phosphatidylinositol 3-kinase regulatory subunit beta [K02649]
ETS1 (138998163): C-ets-1 [K02678]
HRAS (139018599): (RefSeq) GTPase HRas isoform X1 [K02833]
SOS2 (139013792): son of sevenless [K03099]
SOS1 (139019838): son of sevenless [K03099]
RBX1 (139007594): E3 ubiquitin-protein ligase RBX1 [K03868; EC 2.3.2.32]
139022428: E3 ubiquitin-protein ligase RBX1 [K03868; EC 2.3.2.32]
CUL2 (139019993): cullin 2 [K03870]
VHL (138992643): von Hippel-Lindau disease tumor supressor [K03871]
ELOC (138993522): elongin-C [K03872]
ELOB (139009151): elongin-B [K03873]
RAP1A (138995790): Ras-related protein Rap-1A [K04353]
GRB2 (138994590): (RefSeq) growth factor receptor-bound protein 2 isoform X1 [K04364]
BRAF (139016258): B-Raf proto-oncogene serine/threonine-protein kinase [K04365; EC 2.7.11.1]
RAF1 (139022440): RAF proto-oncogene serine/threonine-protein kinase [K04366; EC 2.7.11.1]
MAP2K1 (139013923): mitogen-activated protein kinase kinase 1 [K04368; EC 2.7.12.2]
MAP2K2 (139010841): mitogen-activated protein kinase kinase 2 [K04369; EC 2.7.12.2]
MAPK1 (138997965): mitogen-activated protein kinase 1/3 [K04371; EC 2.7.11.24]
MAPK3 (139009286): mitogen-activated protein kinase 1/3 [K04371; EC 2.7.11.24]
RAC1 (139010182): (RefSeq) ras-related C3 botulinum toxin substrate 1 isoform X1 [K04392]
CDC42 (139002967): (RefSeq) cell division control protein 42 homolog isoform X1 [K04393]
PAK1 (139017363): (RefSeq) serine\/threonine-protein kinase PAK 1 [K04409; EC 2.7.11.1]
PAK2 (139003955): p21-activated kinase 2 [K04410; EC 2.7.11.1]
CRK (138994682): C-crk adapter molecule crk [K04438]
CRKL (138998037): C-crk adapter molecule crk [K04438]
JUN (139003413): transcription factor AP-1 [K04448]
AKT2 (138997067): RAC serine/threonine-protein kinase [K04456; EC 2.7.11.1]
AKT3 (138999269): RAC serine/threonine-protein kinase [K04456; EC 2.7.11.1]
AKT1 (139008629): RAC serine/threonine-protein kinase [K04456; EC 2.7.11.1]
EP300 (139007595): E1A/CREB-binding protein [K04498; EC 2.3.1.48]
CREBBP (139009106): E1A/CREB-binding protein [K04498; EC 2.3.1.48]
MET (139016126): proto-oncogene tyrosine-protein kinase Met [K05099; EC 2.7.10.1]
VEGFA (139012479): (RefSeq) vascular endothelial growth factor A, long form [K05448]
HGF (139016932): (RefSeq) hepatocyte growth factor isoform X1 [K05460]
PAK6 (139017052): p21-activated kinase 6 [K05735; EC 2.7.11.1]
PAK5 (139013698): p21-activated kinase 5 [K05736; EC 2.7.11.1]
RAPGEF1 (139020671): Rap guanine nucleotide exchange factor 1 [K06277]
CDKN1A (139012562): cyclin-dependent kinase inhibitor 1A [K06625]
PTPN11 (138997895): tyrosine-protein phosphatase non-receptor type 11 [K07293; EC 3.1.3.48]
SLC2A1 (139003299): MFS transporter, SP family, solute carrier family 2 (facilitated glucose transporter), member 1 [K07299]
KRAS (139007267): (RefSeq) GTPase KRas isoform X1 [K07827]
NRAS (138995405): (RefSeq) GTPase NRas [K07828]
139005586: Ras-related protein Rap-1B [K07836]
RAP1B (139006931): Ras-related protein Rap-1B [K07836]
HIF1A (139012643): hypoxia-inducible factor 1 alpha [K08268]
TGFA (139019449): transforming growth factor, alpha [K08774]
EPAS1 (139019870): (RefSeq) endothelial PAS domain-containing protein 1 [K09095]
ARNT (138996245): aryl hydrocarbon receptor nuclear translocator [K09097]
EGLN2 (138996727): hypoxia-inducible factor prolyl hydroxylase [K09592; EC 1.14.11.29]
EGLN1 (138999377): hypoxia-inducible factor prolyl hydroxylase [K09592; EC 1.14.11.29]
EGLN3 (139018877): hypoxia-inducible factor prolyl hydroxylase [K09592; EC 1.14.11.29]
GAB1 (139010594): GRB2-associated-binding protein 1 [K09593]
FLCN (138994866): folliculin [K09594]
PRCC (138995793): proline-rich protein PRCC [K13105]
TGFB1 (138997390): (RefSeq) transforming growth factor beta-1 proprotein [K13375]
TGFB2 (138999262): (RefSeq) transforming growth factor beta-2 proprotein [K13376]
TGFB3 (139011035): transforming growth factor beta-3 [K13377]
ARNT2 (138998366): aryl hydrocarbon receptor nuclear translocator 2 [K15589]
PDGFB (139007573): (RefSeq) platelet-derived growth factor subunit B isoform X1 [K17386]

Name of this pathway: Renal cell carcinoma - Myotis yumanensis (Yuma myotis)
KEGG pathway myum05211
Class: Human Diseases > Cancer: specific types

Renal cell cancer (RCC) accounts for ~3% of human malignancies and its incidence appears to be rising. Although most cases of RCC seem to occur sporadically, an inherited predisposition to renal cancer accounts for 1-4% of cases. RCC is not a single disease, it has several morphological subtypes. Conventional RCC (clear cell RCC) accounts for ~80% of cases, followed by papillary RCC (10-15%), chromophobe RCC (5%), and collecting duct RCC (<1%). Genes potentially involved in sporadic neoplasms of each particular type are VHL, MET, BHD, and FH respectively. In the absence of VHL, hypoxia-inducible factor alpha (HIF-alpha) accumulates, leading to production of several growth factors, including vascular endothelial growth factor and platelet-derived growth factor. Activated MET mediates a number of biological effects including motility, invasion of extracellular matrix, cellular transformation, prevention of apoptosis and metastasis formation. Loss of functional FH leads to accumulation of fumarate in the cell, triggering inhibition of HPH and preventing targeted pVHL-mediated degradation of HIF-alpha. BHD mutations cause the Birt-Hogg-Dube syndrome and its associated chromophobe, hybrid oncocytic, and conventional (clear cell) RCC.
